DNA damage response > nucleotide excision repair (NER) > multi-functional TFIIh complex > CAK kinase module > cyclin subunit
Schrenkiella parvula, MapMan bin assignment (PLAZA 5.0)

Identifier: 14.6.3.1.2
Parent bin: DNA damage response > nucleotide excision repair (NER) > multi-functional TFIIh complex > CAK kinase module

Genes assigned to this bin (1):
- Sp2g20780
